ABC transporters - Aneurinibacillus soli
KEGG pathway asoc02010
Organism: Aneurinibacillus soli (Prokaryotes > Bacteria > Bacilli > Aneurinibacillus)
Projected from a reference pathway through KEGG orthologs, so not all of it need apply to this organism.
Class: Environmental Information Processing > Membrane transport

Interactions and regulation (reference wiring, genes placed by orthology)
Key: -> activation, -| inhibition, => induced expression, =| repressed expression, --- binding, -+- dissociation, ..> indirect effect, -/- lost interaction, ... state change.
Sulfate/Thiosulfate is linked to cysA_2 (relation type not given)
Orthophosphate is linked to the complex of pstB3 + pstA + pstC + pstS (relation type not given)
L-Glutamine is linked to the complex of glnQ + glnM + artJ (relation type not given)
Teichoic acid is linked to tagH (relation type not given)
4-Amino-5-hydroxymethyl-2-methylpyrimidine/N-Formyl-4-amino-5-aminomethyl-2-methylpyrimidine is linked to the complex of cmpD_1 + ssuC_1 + CB4_01504 [thiY] (relation type not given)
Hemine is linked to the complex of hrtA + CB4_02534 [hrtB] (relation type not given)
Spermidine/Putrescine is linked to the complex of potA_2 + potB + ydcV_1 + potD (relation type not given)
Molybdate is linked to the complex of fbpC + modB + modA (relation type not given)
Bacitracin is linked to the complex of yxdL + yxdM (relation type not given)
L-Valine/L-Leucine/L-Isoleucine is linked to the complex of livF_3 group (livF_3, livF_2, livF_1, livF_4) + lptB_3 group (lptB_3, lptB_2, lptB_4, lptB_1) + livH_3 group (livH_3, livH_5, CB4_00466 [livM], CB4_03559 [livM]) + livH_4 group (livH_4, livH_2, livH_6, livH_1) + braC_3 group (braC_3, braC_2, braC_4, braC_1) (relation type not given)
D-Methionine is linked to the complex of metN_1/metN_2 + metI/metP + metQ_1/metQ_2 (relation type not given)
Oligopeptide is linked to the complex of oppF + oppD_2 + dppC + dppB + oppA (relation type not given)
Nickel(2+) is linked to the complex of nikE + oppD_1 + gsiD + nikB + nikA (relation type not given)
Zinc cation is linked to the complex of znuC + znuB + znuA (relation type not given)
AI-2/D-Ribose/D-Xylose is linked to the complex of rbsA + rbsC_2 + rbsB_2 (relation type not given)
Cobalt ion is linked to the complex of cbiQ + cbiM + ecfA3 + cbiN (relation type not given)
Nickel is linked to the complex of cbiQ + cbiM + ecfA3 (relation type not given)
Biotin is linked to bioY_1/bioY_2 (relation type not given)
Biotin is linked to the complex of ecfT + ecfA1 + bioY_1/bioY_2 + ecfA2 (relation type not given)

Genes
cysA_2 (CB4_03698): Sulfate/thiosulfate import ATP-binding protein CysA [K02045; EC 7.3.2.3]
CB4_01504: putative thiamine biosynthesis protein [K15598]
ssuC_1 (CB4_01503): putative aliphatic sulfonates transport permease protein SsuC [K15599]
cmpD_1 (CB4_01502): Bicarbonate transport ATP-binding protein CmpD [K15600]
modA (CB4_00086): Molybdate-binding periplasmic protein precursor [K02020]
modB (CB4_00085): Molybdenum transport system permease protein ModB [K02018]
fbpC (CB4_00084): Fe(3+) ions import ATP-binding protein FbpC [K02017; EC 7.3.2.5]
potD (CB4_02778): Spermidine/putrescine-binding periplasmic protein precursor [K11069]
ydcV_1 (CB4_02777): Inner membrane ABC transporter permease protein YdcV [K11070]
potB (CB4_02776): Spermidine/putrescine transport system permease protein PotB [K11071]
potA_2 (CB4_02775): Spermidine/putrescine import ATP-binding protein PotA [K11072; EC 7.6.2.11]
rbsB_2 (CB4_03671): D-ribose-binding periplasmic protein precursor [K10439]
rbsC_2 (CB4_03672): Ribose transport system permease protein RbsC [K10440]
rbsA (CB4_03673): Ribose import ATP-binding protein RbsA [K10441; EC 7.5.2.7]
rbsD (CB4_03674): D-ribose pyranase [K06726; EC 5.4.99.62]
pstS (CB4_00261): Phosphate-binding protein PstS precursor [K02040]
pstC (CB4_00260): Phosphate transport system permease protein PstC [K02037]
pstA (CB4_00259): Phosphate transport system permease protein PstA [K02038]
pstB3 (CB4_00258): Phosphate import ATP-binding protein PstB 3 [K02036; EC 7.3.2.1]
artJ (CB4_01677): ABC transporter arginine-binding protein 1 precursor [K10036]
glnM (CB4_00700): putative glutamine ABC transporter permease protein GlnM [K10037]
glnQ (CB4_00892): Glutamine transport ATP-binding protein GlnQ [K10038; EC 7.4.2.1]
braC_3 (CB4_03561): Leucine-, isoleucine-, valine-, threonine-, and alanine-binding protein precursor [K01999]
braC_2 (CB4_01031): Leucine-, isoleucine-, valine-, threonine-, and alanine-binding protein precursor [K01999]
braC_4 (CB4_04115): Leucine-, isoleucine-, valine-, threonine-, and alanine-binding protein precursor [K01999]
braC_1 (CB4_00464): Leucine-, isoleucine-, valine-, threonine-, and alanine-binding protein precursor [K01999]
livH_4 (CB4_03560): High-affinity branched-chain amino acid transport system permease protein LivH [K01997]
livH_2 (CB4_01027): High-affinity branched-chain amino acid transport system permease protein LivH [K01997]
livH_6 (CB4_04114): High-affinity branched-chain amino acid transport system permease protein LivH [K01997]
livH_1 (CB4_00465): High-affinity branched-chain amino acid transport system permease protein LivH [K01997]
livH_3 (CB4_01028): High-affinity branched-chain amino acid transport system permease protein LivH [K01998]
CB4_00466: leucine/isoleucine/valine transporter permease subunit [K01998]
livH_5 (CB4_04113): High-affinity branched-chain amino acid transport system permease protein LivH [K01998]
CB4_03559: leucine/isoleucine/valine transporter permease subunit [K01998]
lptB_3 (CB4_03558): Lipopolysaccharide export system ATP-binding protein LptB [K01995]
lptB_2 (CB4_01029): Lipopolysaccharide export system ATP-binding protein LptB [K01995]
lptB_4 (CB4_04112): Lipopolysaccharide export system ATP-binding protein LptB [K01995]
lptB_1 (CB4_00467): Lipopolysaccharide export system ATP-binding protein LptB [K01995]
livF_3 (CB4_03557): High-affinity branched-chain amino acid transport ATP-binding protein LivF [K01996]
livF_2 (CB4_01030): High-affinity branched-chain amino acid transport ATP-binding protein LivF [K01996]
livF_1 (CB4_00468): High-affinity branched-chain amino acid transport ATP-binding protein LivF [K01996]
livF_4 (CB4_04111): High-affinity branched-chain amino acid transport ATP-binding protein LivF [K01996]
metQ_1 (CB4_03654): D-methionine-binding lipoprotein MetQ precursor [K02073]
metQ_2 (CB4_03824): Methionine-binding lipoprotein MetQ precursor [K02073]
metI (CB4_02875): D-methionine transport system permease protein MetI [K02072]
metP (CB4_04000): Methionine import system permease protein MetP [K02072]
metN_1 (CB4_02876): Methionine import ATP-binding protein MetN [K02071]
metN_2 (CB4_04001): Methionine import ATP-binding protein MetN [K02071]
oppA (CB4_03295): Oligopeptide-binding protein OppA precursor [K15580]
dppB (CB4_03294): Dipeptide transport system permease protein DppB [K15581]
dppC (CB4_03293): Dipeptide transport system permease protein DppC [K15582]
oppD_2 (CB4_03292): Oligopeptide transport ATP-binding protein OppD [K15583]
oppF (CB4_03291): Oligopeptide transport ATP-binding protein OppF [K10823]
nikA (CB4_02658): Nickel-binding periplasmic protein precursor [K15584]
nikB (CB4_02657): Nickel transport system permease protein NikB [K15585]
gsiD (CB4_02656): Glutathione transport system permease protein GsiD [K15586]
oppD_1 (CB4_02655): Oligopeptide transport ATP-binding protein OppD [K15587; EC 7.2.2.11]
nikE (CB4_02653): Nickel import ATP-binding protein NikE [K10824; EC 7.2.2.11]
znuA (CB4_00038): High-affinity zinc uptake system binding-protein ZnuA precursor [K09815]
znuB (CB4_00036): High-affinity zinc uptake system membrane protein ZnuB [K09816]
znuC (CB4_00037): High-affinity zinc uptake system ATP-binding protein ZnuC [K09817; EC 7.2.2.20]
cbiN (CB4_01473): Cobalt transport protein CbiN [K02009]
cbiM (CB4_01472): Cobalt transport protein CbiM [K02007]
cbiQ (CB4_01474): Cobalt transport protein CbiQ [K02008]
ecfA3 (CB4_01475): Energy-coupling factor transporter ATP-binding protein EcfA3 [K02006]
bioY_1 (CB4_01108): Biotin transporter BioY [K03523]
bioY_2 (CB4_02998): Biotin transporter BioY [K03523]
ecfT (CB4_00164): Energy-coupling factor transporter transmembrane protein EcfT [K16785]
ecfA1 (CB4_00166): Energy-coupling factor transporter ATP-binding protein EcfA1 [K16786; EC 7.-.-.-]
ecfA2 (CB4_00165): Energy-coupling factor transporter ATP-binding protein EcfA2 [K16787; EC 7.-.-.-]
tagH (CB4_00629): Teichoic acids export ATP-binding protein TagH [K09693; EC 7.5.2.4]
CB4_02534: FtsX-like permease family protein [K09813]
hrtA (CB4_02533): putative hemin import ATP-binding protein HrtA [K09814; EC 7.6.2.-]
yxdM (CB4_02926): ABC transporter permease protein YxdM [K11632]
yxdL (CB4_02927): ABC transporter ATP-binding protein YxdL [K11631]
CB4_00980: ABC-2 family transporter protein [K19341]
yxlF_2 (CB4_00979): putative ABC transporter ATP-binding protein YxlF [K19340]
ftsX (CB4_00722): Cell division protein FtsX [K09811]
ftsE (CB4_00721): Cell division ATP-binding protein FtsE [K09812]
apxIB (CB4_02163): Toxin RTX-I translocation ATP-binding protein [K11004]
CB4_02686: putative ABC transporter ATP-binding protein [K18887]
CB4_02685: putative ABC transporter ATP-binding protein [K18888]
yheS_2 (CB4_02665): putative ABC transporter ATP-binding protein YheS [K18231]
